Organism: Kitasatospora acidiphila. Proteins placed by automatic annotation (unreviewed entries).

Sub-pathway: L-seryl-tRNA(Sec) from L-serine and tRNA(Sec)
Step 1 of 1: serine--tRNA ligase (EC 6.1.1.11). Genes: serS (E6W39_20250, A0A540W727)
  tRNA(Sec) + L-serine + ATP = L-seryl-tRNA(Sec) + AMP + diphosphate + H(+) [RHEA:42580]
  tRNA(Ser) + L-serine + ATP = L-seryl-tRNA(Ser) + AMP + diphosphate + H(+) [RHEA:12292]

Pathway: selenocysteinyl-tRNA(Sec) biosynthesis (aminoacyl-trna biosynthesis) in Kitasatospora acidiphila.
